# Proteus mirabilis SCBX1.1

Carbohydrate-active enzymes of this genome, by CAZy family (locus or protein name [GenBank protein]).
Taxonomy ID: 584
Lineage: cellular organisms; Bacteria; Pseudomonadati; Pseudomonadota; Gammaproteobacteria; Enterobacterales; Morganellaceae; Proteus
Glycoside Hydrolases (GH) in 22 proteins; GlycosylTransferases (GT) in 38 proteins; Polysaccharide Lyases (PL) in 2 proteins; Carbohydrate Esterases (CE) in 3 proteins; Auxiliary Activitys (AA) in 1 proteins; Carbohydrate-Binding Modules (CBM) in 3 proteins

GH3 (1): GO498_07760 (NagZ) [QHA70248.1]
GH4 (1): GO498_18565 [QHA72259.1]
GH8 (1): GO498_19335 [QHA72400.1]
GH23 (4): GO498_13305 (MltF) [QHA71281.1]; GO498_08180 [QHA70329.1]; GO498_04945 (MltC) [QHA69751.1]; GO498_03060 (SltY) [QHA69404.1]
GH23+CBM50+CBM50 (1): GO498_04145 (MltD) [QHA69610.1]
GH24 (1): GO498_05825 [QHA69899.1]
GH32 (1): GO498_15125 [QHA71616.1]
GH33 (1): GO498_18495 [QHA72246.1]
GH65 (1): GO498_04485 [QHA69675.1]
GH73 (2): GO498_17135 [QHA71985.1]; GO498_11685 (FlgJ) [QHA70987.1]
GH102 (1): GO498_15695 (MltA) [QHA71723.1]
GH103 (1): GO498_08750 [QHA70434.1]
GH105 (1): GO498_14435 [QHA71489.1]
GH154 (1): GO498_14500 [QHA71502.1]
GHnc (4): GO498_16760 [QHA71921.1]; GO498_20450 [QHA72731.1]; GO498_04715 [QHA69716.1]; GO498_07720 (MltG) [QHA70240.1]
GT2 (11): GO498_16390 [QHA71854.1]; GO498_14295 (BcsA) [QHA71462.1]; GO498_19305 (BcsA) [QHA72394.1]; GO498_00170 [QHA68896.1]; GO498_00135 [QHA68889.1]; GO498_00260 [QHA68914.1]; GO498_00655 [QHA68985.1]; GO498_00290 [QHA68919.1]; GO498_00270 [QHA68916.1]; GO498_00245 [QHA68911.1]; GO498_08265 (ArnC) [QHA70344.1]
GT4 (6): GO498_00110 [QHA68885.1]; GO498_00115 [QHA68886.1]; GO498_00150 [QHA68892.1]; GO498_07490 [QHA70197.1]; GO498_00155 [QHA68893.1]; GO498_00100 [QHA68883.1]
GT9 (4): GO498_00175 (RfaC) [QHA68897.1]; GO498_00180 (RfaF) [QHA68898.1]; GO498_00145 (RfaQ) [QHA68891.1]; GO498_00165 [QHA68895.1]
GT19 (1): GO498_15530 (LpxB) [QHA71691.1]
GT26 (1): GO498_01225 (RffM) [QHA69074.1]
GT28 (1): GO498_14150 (MurG) [QHA71434.1]
GT30 (1): GO498_00140 [QHA68890.1]
GT51 (4): GO498_13175 (PbpC) [QHA71257.1]; GO498_18945 (MrcA) [QHA72330.1]; GO498_04075 (MrcB) [QHA69597.1]; GO498_02900 (MtgA) [QHA69373.1]
GT56 (1): GO498_01215 [QHA69072.1]
GT83 (2): GO498_08280 (ArnT) [QHA70347.1]; GO498_04425 (ArnT) [QHA69663.1]
GT119 (2): GO498_05500 (MrdB) [QHA69846.1]; GO498_14155 (FtsW) [QHA71435.1]
GT120 (1): GO498_01220 (WzyE) [QHA69073.1]
GT121 (1): GO498_00120 (RfaL) [QHA68887.1]
GT123 (1): GO498_00275 [QHA68917.1]
GTnc (1): GO498_00105 [QHA68884.1]
PL8 (2): GO498_14425 [QHA71487.1]; GO498_14430 [QHA71488.1]
CE9 (2): GO498_14450 (NagA) [QHA71492.1]; GO498_05675 (NagA) [QHA69873.1]
CE11 (1): GO498_14120 (LpxC) [QHA72553.1]
AA10 (1): GO498_17110 [QHA71980.1]
CBM50 (2): GO498_15330 (NlpD) [QHA71656.1]; GO498_08660 (MepM) [QHA70417.1]